MapMan bin: Protein biosynthesis > organelle machinery > translation elongation > elongation factor (EF-P)
Species: Citrus clementina
Database: MapMan bin assignment (PLAZA 5.0)
Identifier: 17.7.4.4
Parent bin: Protein biosynthesis > organelle machinery > translation elongation

Genes assigned to this bin (2):
- LOC18037949 (elongation factor P)
- LOC18053288 (elongation factor P)
